Regulon: Manes.05G015600 targets
Species: Manihot esculenta
Database: PlantRegMap
Method: promoter motif matches that lie in conserved elements or pass the FunTFBS conservation filter

Targets with a functional binding site (FunTFBS) (19):
Manes.02G161700, Manes.03G113300, Manes.S009600, Manes.03G018100, Manes.01G235400, Manes.15G178000, Manes.06G069000, Manes.01G036200, Manes.02G040500, Manes.01G247400, Manes.13G065700, Manes.07G057600, Manes.12G051900, Manes.11G056800, Manes.04G136000, Manes.14G092800, Manes.01G077200, Manes.05G061800, Manes.02G198600

Targets with a motif in a conserved element (15):
Manes.01G156300, Manes.03G047400, Manes.06G028500, Manes.06G123500, Manes.06G173600, Manes.07G050300, Manes.07G103800, Manes.08G113000, Manes.09G008400, Manes.13G122100, Manes.15G093100, Manes.15G134900, Manes.16G079400, Manes.16G116200, Manes.18G075600
